# AC198725.4_FG009 targets

Organism: Zea mays
Source: PlantRegMap
Method: promoter motif matches that lie in conserved elements or pass the FunTFBS conservation filter

Targets with a functional binding site (FunTFBS) (24):
GRMZM2G429442, GRMZM2G038291, GRMZM2G423898, GRMZM2G156813, GRMZM2G093490, GRMZM2G161988, GRMZM5G822232, GRMZM2G143765, GRMZM2G040630, GRMZM2G026470, GRMZM2G465046, GRMZM2G086389, GRMZM2G115841, GRMZM2G000909, GRMZM2G102662, GRMZM2G047791, GRMZM2G338161, GRMZM2G157316, GRMZM2G321767, GRMZM2G040871, GRMZM5G868471, GRMZM2G004519, GRMZM2G431156, AC196961.2_FG004

Targets with a motif in a conserved element (53):
AC187891.3_FG006, AC194206.3_FG005, AC196130.3_FG002, AC203535.4_FG007, AC210013.4_FG013, AC215201.3_FG003, AC233933.1_FG001, GRMZM2G006452, GRMZM2G006644, GRMZM2G006707, GRMZM2G011236, GRMZM2G016362, GRMZM2G019430, GRMZM2G021549, GRMZM2G024851, GRMZM2G026231, GRMZM2G035517, GRMZM2G058591, GRMZM2G060513, GRMZM2G063561, GRMZM2G076657, GRMZM2G090419, GRMZM2G103544, GRMZM2G105140, GRMZM2G113629,
GRMZM2G115762, GRMZM2G116685, GRMZM2G122284, GRMZM2G135803, GRMZM2G149683, GRMZM2G154489, GRMZM2G159752, GRMZM2G164082, GRMZM2G164242, GRMZM2G167018, GRMZM2G169671, GRMZM2G170289, GRMZM2G177535, GRMZM2G314488, GRMZM2G355343, GRMZM2G365185, GRMZM2G398608, GRMZM2G440831, GRMZM2G443819, GRMZM2G459156, GRMZM5G803297, GRMZM5G826875, GRMZM5G831399, GRMZM5G836610, GRMZM5G846235,
GRMZM5G851921, GRMZM5G880069, GRMZM5G895899

Family: WRKY
